A KEGG organism pathway
Organism: Oreochromis aureus (blue tilapia) (Eukaryotes > Animals > Fishes > other Teleostei)
Derived from the reference map by orthology, which does not show that the pathway is active here.

Genes:
- pop1 (116315278): ribonucleases P/MRP protein subunit POP1 [K01164; EC 3.1.26.5]
- 120436776: 28S ribosomal RNA [K01982]
- 120432969: large subunit 5.8S ribosomal RNA [K01986]
- 120440814: 5.8S ribosomal RNA [K01986]
- csnk2a2b (116315799): casein kinase II subunit alpha' [K03097; EC 2.7.11.1]
- csnk2a4 (116316754): casein kinase II subunit alpha isoform X1 [K03097; EC 2.7.11.1]
- 116319790: casein kinase II subunit alpha-like [K03097; EC 2.7.11.1]
- 116334294: casein kinase II subunit alpha'-like [K03097; EC 2.7.11.1]
- csnk2b (116318914): casein kinase II subunit beta [K03115]
- 116319803: casein kinase II subunit beta-like [K03115]
- eif6 (116317064): eukaryotic translation initiation factor 6 [K03264]
- pop5 (116323334): ribonuclease P/MRP protein subunit POP5 [K03537; EC 3.1.26.5]
- pop4 (116319122): ribonuclease P protein subunit p29 isoform X1 [K03538; EC 3.1.26.5]
- rpp30 (116326119): ribonuclease P protein subunit p30 [K03539; EC 3.1.26.5]
- drosha (116311431): ribonuclease 3 isoform X1 [K03685; EC 3.1.26.3]
- gtpbp4 (116327412): nucleolar GTP-binding protein 1 [K06943]
- riok1 (116331583): serine/threonine-protein kinase RIO1 isoform X1 [K07178; EC 2.7.11.1]
- riok2 (116332516): serine/threonine-protein kinase RIO2 [K07179; EC 2.7.11.1]
- nmd3 (116323628): 60S ribosomal export protein NMD3 [K07562]
- ran (116332009): GTP-binding nuclear protein Ran [K07936]
- rcl1 (116335164): RNA 3'-terminal phosphate cyclase-like protein [K11108]
- gar1 (116334432): H/ACA ribonucleoprotein complex subunit 1 [K11128]
- nhp2 (116320785): H/ACA ribonucleoprotein complex subunit 2-like protein [K11129]
- nop10 (116327384): H/ACA ribonucleoprotein complex subunit 3 [K11130]
- dkc1 (116328208): H/ACA ribonucleoprotein complex subunit DKC1 isoform X2 [K11131; EC 5.4.99.-]
- nob1 (116329005): RNA-binding protein NOB1 isoform X1 [K11883]
- xrn1 (116324246): 5'-3' exoribonuclease 1 [K12618; EC 3.1.13.-]
- xrn2 (116329540): 5'-3' exoribonuclease 2 [K12619; EC 3.1.13.-]
- 116320140: NHP2-like protein 1 [K12845]
- rexo2 (116333501): small fragment nuclease [K13288; EC 3.1.-.-]
- nxf1a (116327575): nuclear RNA export factor 1 isoform X3 [K14284]
- nxt2 (116315167): NTF2-related export protein 2 [K14285]
- xpo1b (116321309): exportin-1 isoform X1 [K14290]
- xpo1a (116321471): exportin-1 [K14290]
- 116310629: small nucleolar RNA U3 [K14483]
- 116310630: small nucleolar RNA U3 [K14483]
- 116310632: small nucleolar RNA U3 [K14483]
- 116310633: small nucleolar RNA U3 [K14483]
- 116310634: small nucleolar RNA U3 [K14483]
- 116310635: small nucleolar RNA U3 [K14483]
- 116310637: small nucleolar RNA U3 [K14483]
- 116310638: small nucleolar RNA U3 [K14483]
- 116310639: small nucleolar RNA U3 [K14483]
- 116310640: small nucleolar RNA U3 [K14483]
- 116320318: small nucleolar RNA U3 [K14483]
- 120440813: small nucleolar RNA U3 [K14483]
- nat10 (116332658): RNA cytidine acetyltransferase [K14521; EC 2.3.1.-]
- rpp38 (116331359): ribonuclease P protein subunit p38 [K14523; EC 3.1.26.5]
- 116325555: ribonuclease P protein subunit p25-like [K14525; EC 3.1.26.5]
- rpp25l (116330549): ribonuclease P protein subunit p25-like protein [K14525; EC 3.1.26.5]
- 116332612: ribonuclease P protein subunit p25-like protein [K14525; EC 3.1.26.5]
- pop7 (116317842): ribonuclease P protein subunit p20 [K14527; EC 3.1.26.5]
- rpp40 (116322102): ribonuclease P protein subunit p40 [K14530; EC 3.1.26.5]
- efl1 (116319111): elongation factor-like GTPase 1 isoform X1 [K14536; EC 3.6.5.-]
- gnl2 (116320938): nucleolar GTP-binding protein 2 [K14537]
- gnl3l (116314879): guanine nucleotide-binding protein-like 3-like protein [K14538]
- gnl3 (116326510): guanine nucleotide-binding protein-like 3 [K14538]
- lsg1 (116334673): large subunit GTPase 1 homolog [K14539; EC 3.6.1.-]
- nol6 (116317434): nucleolar protein 6 [K14544]
- rrp7a (116311540): ribosomal RNA-processing protein 7 homolog A [K14545]
- wdr43 (116333995): WD repeat-containing protein 43 [K14546]
- utp4 (116331001): U3 small nucleolar RNA-associated protein 4 homolog [K14548]
- utp15 (116311025): U3 small nucleolar RNA-associated protein 15 homolog [K14549]
- heatr1 (116315423): HEAT repeat-containing protein 1 [K14550]
- wdr75 (116309450): WD repeat-containing protein 75 [K14552]
- utp18 (116311517): U3 small nucleolar RNA-associated protein 18 homolog [K14553]
- wdr36 (116321282): WD repeat-containing protein 36 [K14554]
- tbl3 (116312659): transducin beta-like protein 3 [K14555]
- wdr3 (116332564): WD repeat-containing protein 3 [K14556]
- utp6 (116320712): U3 small nucleolar RNA-associated protein 6 homolog [K14557]
- pwp2h (116327536): PWP2 small subunit processome component [K14558]
- mphosph10 (116324269): U3 small nucleolar ribonucleoprotein protein MPP10 [K14559]
- imp3 (116320427): U3 small nucleolar ribonucleoprotein protein IMP3 [K14560]
- imp4 (116316354): U3 small nucleolar ribonucleoprotein protein IMP4 [K14561]
- fbl (116318458): rRNA 2'-O-methyltransferase fibrillarin [K14563; EC 2.1.1.-]
- nop56 (116326411): nucleolar protein 56 [K14564]
- nop58 (116313741): nucleolar protein 58 isoform X1 [K14565]
- fcf1 (116322367): rRNA-processing protein FCF1 homolog isoform X1 [K14566]
- si:dkey-251i10.3 (116312833): U3 small nucleolar RNA-associated protein 14 homolog A [K14567]
- emg1 (116323809): ribosomal RNA small subunit methyltransferase NEP1 [K14568; EC 2.1.1.260]
- bms1 (116320191): ribosome biogenesis protein BMS1 homolog [K14569]
- zgc:152968 (116326178): RNA exonuclease 1 homolog [K14570; EC 3.1.-.-]
- 116329990: RNA exonuclease 5 isoform X1 [K14570; EC 3.1.-.-]
- rexo1 (116335049): RNA exonuclease 1 homolog isoform X1 [K14570; EC 3.1.-.-]
- nvl (116333032): nuclear valosin-containing protein-like isoform X1 [K14571]
- mdn1 (116321744): midasin [K14572]
- rbm28 (116318316): RNA-binding protein 28 [K14573]
- sbds (116320381): ribosome maturation protein SBDS [K14574]
- afg2a (116322842): ATPase family protein 2 homolog [K14575]
- ak6 (116312886): adenylate kinase isoenzyme 6 [K18532; EC 2.7.4.3]

This pathway is Ribosome biogenesis in eukaryotes - Oreochromis aureus (blue tilapia).
KEGG pathway oau03008
Class: Genetic Information Processing > Translation

Ribosomes are the cellular factories responsible for making proteins. In eukaryotes, ribosome biogenesis involves the production and correct assembly of four rRNAs and about 80 ribosomal proteins. It requires hundreds of factors not present in the mature particle. In the absence of these proteins, ribosome biogenesis is stalled and cell growth is terminated even under optimal growth conditions. The primary pre-rRNA transcript is assembled into the 90S pre-ribosome, which contains both 40S and 60S assembly factors. Within this complex, the pre-rRNA is cleaved. pre-60S ribosomes are subjected to several sequential processing steps in the nucleoplasm involving numerous assembly intermediates before it is exported to the cytoplasm and matured into the 60S ribosomal subunit. The pre-40S ribosome is matured to the small ribosomal subunit in the cytoplasm by cleavage.
